Organism: Cyanidioschyzon merolae
Source: MapMan bin assignment (Mercator4 X4, Ensembl Plants 39)

Genes assigned to this bin (1):
- CYME_CMH179C (similar to nucleoporin 155kD)

MapMan bin: Protein translocation > nucleus > nucleocytoplasmic transport > nuclear pore complex (NPC) > inner ring > NUP155 scaffold nucleoporin
Identifier: 23.5.1.1.2.3
Parent bin: Protein translocation > nucleus > nucleocytoplasmic transport > nuclear pore complex (NPC) > inner ring
